# Novobiocin biosynthesis - Carboxydocella thermautotrophica
KEGG pathway cthm00401
Organism: Carboxydocella thermautotrophica (Prokaryotes > Bacteria > Clostridia > Carboxydocella)
Genes are placed on KEGG's reference pathway by orthology. The organism may not use every step.
Only part of this genome's gene assignments is listed here.
Class: Metabolism > Biosynthesis of other secondary metabolites

## Reactions
  L-Tyrosine <=> 3-(4-Hydroxyphenyl)pyruvate. L-Tyrosine + 2-Oxoglutarate <=> 3-(4-Hydroxyphenyl)pyruvate + L-Glutamate (R00734, EC 2.6.1.1, 2.6.1.9). Catalysed by aspartate aminotransferase: CFE_2127; histidinol-phosphate aminotransferase: CFE_1207.
  Prephenate => 3-(4-Hydroxyphenyl)pyruvate. Prephenate + NAD+ <=> 3-(4-Hydroxyphenyl)pyruvate + CO2 + NADH + H+ (R01728, EC 1.3.1.12). Catalysed by prephenate dehydrogenase: CFE_1209.
